# Xylene degradation - Rhizobium binae
KEGG pathway rbq00622
Organism: Rhizobium binae (Prokaryotes > Bacteria > Alphaproteobacteria > Rhizobium)
The steps and any description are KEGG's general ones. This genome's genes are matched to them by orthology.
Class: Metabolism > Xenobiotics biodegradation and metabolism

Reactions
* 4-Methylbenzyl alcohol => p-Tolualdehyde. 4-Methylbenzyl alcohol + NAD+ <=> p-Tolualdehyde + NADH + H+ (R05282, EC 1.1.1.90). Catalysed by aryl-alcohol dehydrogenase: J2J99_23605.
* 2-Methylbenzyl alcohol => 2-Methylbenzaldehyde. 2-Methylbenzyl alcohol + NAD+ <=> 2-Methylbenzaldehyde + NADH + H+ (R05348, EC 1.1.1.90). Catalysed by aryl-alcohol dehydrogenase: J2J99_23605.
* 3-Methylbenzyl alcohol => 3-Methylbenzaldehyde. 3-Methylbenzyl alcohol + NAD+ <=> 3-Methylbenzaldehyde + NADH + H+ (R05347, EC 1.1.1.90). Catalysed by aryl-alcohol dehydrogenase: J2J99_23605.
* 4-Methylcatechol => 2-Hydroxy-5-methyl-cis,cis-muconic semialdehyde. 4-Methylcatechol + Oxygen <=> 2-Hydroxy-5-methyl-cis,cis-muconic semialdehyde (R05295, EC 1.13.11.2). Catalysed by catechol 2,3-dioxygenase: J2J99_06520.
* 2-Hydroxy-5-methyl-cis,cis-muconate <=> 2-Oxo-5-methyl-cis-muconate (R05389, EC 5.3.2.6). Catalysed by 4-oxalocrotonate tautomerase: J2J99_24745.
* 2,3-Dihydroxytoluene => 2-Hydroxy-6-keto-2,4-heptadienoate. 2,3-Dihydroxytoluene + Oxygen <=> 2-Hydroxy-6-keto-2,4-heptadienoate (R04089, EC 1.13.11.2). Catalysed by catechol 2,3-dioxygenase: J2J99_06520.
